One subsystem of EMBL GEMs Paracoccus alkenifer DSM 11593, a genome-scale metabolic model of Paracoccus alkenifer DSM 11593: 3 reactions and 6 genes.
The model file names no subsystems; reactions are grouped by the subsystem or pathway that their identifiers have in BiGG, VMH, KEGG or MetaCyc, so a group may be only a fragment of its pathway.

- Glycolate + O2 → Glyoxylate + Hydrogen peroxide in the cytosol. Glycolate oxidase (EC 1.1.3.15), encoded by WP_090847152.1 and WP_090847154.1 and WP_090847589.1.
- Glyoxylate + H2O + NAD+ → 2 H+ + NADH + Oxalate in the cytosol. Glyoxylate oxidase, encoded by WP_090845734.1 or WP_090846044.1.
- Glycine + H2O + O2 → Glyoxylate + Hydrogen peroxide + Ammonium in the cytosol. Glycine oxidase (EC 1.4.3.19, 1.4.3.3), encoded by WP_090846038.1.

Genes: WP_090845734.1, WP_090846044.1, WP_090847152.1, WP_090847154.1, WP_090847589.1, WP_090846038.1

Subsystem: Glyoxylate and dicarboxylate metabolism